Phenylpropanoid biosynthesis in unclassified Lachnospiraceae (metagenomic species pangenome msp_1145)
Subsystem of Gut microbiome atlas model msp_1145, a genome-scale metabolic model of unclassified Lachnospiraceae (metagenomic species pangenome msp_1145). It holds 3 reactions.
The model file names no subsystems; reactions are grouped by the subsystem or pathway that their identifiers have in BiGG, VMH, KEGG or MetaCyc, so a group may be only a fragment of its pathway.

- H+ + 4-Coumarate -> CO2 + 4-Vinylphenol in the cytosol. phenylacrylic acid decarboxylase (EC 4.1.1.-), no gene assigned.
- H+ + Caffeate -> CO2 + 3,4-Dihydroxystyrene in the cytosol. rxn02415 (EC 4.1.1.-), no gene assigned.
- H2O + beta-D-Glucosyl-2-coumarinate -> D-Glucose + 2-Coumarinate in the cytosol. beta-D-Glucosyl-2-coumarinate glucohydrolase (EC 3.2.1.21), no gene assigned.